Tetrahydrofolate biosynthesis in Fusarium fujikuroi IMI 58289

Class: Cofactor biosynthesis. Proteins placed by automatic annotation (unreviewed entries).

Sub-pathway: 4-aminobenzoate from chorismate
Step 1 of 2: aminodeoxychorismate synthase (EC 2.6.1.85). Genes: FFUJ_13433 (S0E0Q4), FFUJ_12085 (S0ELV7)
  chorismate + L-glutamine = 4-amino-4-deoxychorismate + L-glutamate [RHEA:11672]

Sub-pathway: 7,8-dihydrofolate from 2-amino-4-hydroxy-6-hydroxymethyl-7,8-dihydropteridine diphosphate and 4-aminobenzoate
Step 1 of 2: dihydropteroate synthase (EC 2.5.1.15); 2-amino-4-hydroxy-6-hydroxymethyldihydropteridine diphosphokinase (EC 2.7.6.3); dihydroneopterin aldolase (EC 4.1.2.25). Genes: FFUJ_04793 (S0DU17)
  (7,8-dihydropterin-6-yl)methyl diphosphate + 4-aminobenzoate = 7,8-dihydropteroate + diphosphate [RHEA:19949]
  6-hydroxymethyl-7,8-dihydropterin + ATP = (7,8-dihydropterin-6-yl)methyl diphosphate + AMP + H(+) [RHEA:11412]
  7,8-dihydroneopterin = 6-hydroxymethyl-7,8-dihydropterin + glycolaldehyde [RHEA:10540]

Not placed at a step:
Other members. Genes: FFUJ_03237 (S0DXW5)
